A KEGG organism pathway
Organism: Shewanella halifaxensis (Prokaryotes > Bacteria > other Gammaproteobacteria > Shewanella)
The steps and any description are KEGG's general ones. This genome's genes are matched to them by orthology.

Genes:
  Shal_1231: DNA mismatch repair protein MutS [K03555]
  Shal_3636: DNA mismatch repair protein MutL [K03572]
  Shal_1066: DNA mismatch repair endonuclease mutH [K03573]
  Shal_0543: DNA helicase II [K03657; EC 5.6.2.4]
  Shal_1784: Exodeoxyribonuclease I [K01141; EC 3.1.11.1]
  Shal_1375: exodeoxyribonuclease VII, large subunit [K03601; EC 3.1.11.6]
  Shal_3078: exodeoxyribonuclease VII, small subunit [K03602; EC 3.1.11.6]
  Shal_0862: single-stranded-DNA-specific exonuclease RecJ [K07462; EC 3.1.-.-]
  Shal_0633: single-strand binding protein [K03111]
  Shal_2966: DNA polymerase III, alpha subunit [K02337; EC 2.7.7.7]
  Shal_0002: DNA polymerase III, beta subunit [K02338; EC 2.7.7.7]
  Shal_1590: DNA polymerase III, subunits gamma and tau [K02343; EC 2.7.7.7]
  Shal_3230: DNA polymerase III, delta subunit [K02340; EC 2.7.7.7]
  Shal_2375: DNA polymerase III, delta prime subunit [K02341; EC 2.7.7.7]
  Shal_1875: DNA polymerase III, epsilon subunit [K02342; EC 2.7.7.7]
  Shal_2302: DNA polymerase III, epsilon subunit [K02342; EC 2.7.7.7]
  Shal_2563: Exonuclease RNase T and DNA polymerase III [K02342; EC 2.7.7.7]
  Shal_0954: DNA polymerase III chi subunit HolC [K02339; EC 2.7.7.7]
  Shal_2575: DNA ligase, NAD-dependent [K01972; EC 6.5.1.2]
  Shal_4079: DNA adenine methylase [K06223; EC 2.1.1.72]

Name of this pathway: Mismatch repair - Shewanella halifaxensis
KEGG pathway shl03430
Class: Genetic Information Processing > Replication and repair
